MapMan bin: Protein modification > phosphorylation > CMGC protein kinase superfamily > CK-II protein kinase heterodimer
Species: Physcomitrium patens
Database: MapMan bin assignment (PLAZA 5.0)
Identifier: 18.4.3.9
Parent bin: Protein modification > phosphorylation > CMGC protein kinase superfamily
Child terms with annotated genes: Protein modification > phosphorylation > CMGC protein kinase superfamily > CK-II protein kinase heterodimer > catalytic subunit alpha (4); Protein modification > phosphorylation > CMGC protein kinase superfamily > CK-II protein kinase heterodimer > regulatory subunit beta (4)

Protein modification > phosphorylation > CMGC protein kinase superfamily > CK-II protein kinase heterodimer > catalytic subunit alpha (4):
LOC112290184, LOC112288852, LOC112278833, LOC112279065

Protein modification > phosphorylation > CMGC protein kinase superfamily > CK-II protein kinase heterodimer > regulatory subunit beta (4):
LOC112282942, LOC112283092, LOC112293449, Pp3c27_4120
